Organism: Botryobasidium botryosum FD-172 SS1. Proteins placed by automatic annotation (unreviewed entries).

Sub-pathway: CO(2) and NH(3) from urea (urease route)
Step 1 of 1: urease (EC 3.5.1.5). Genes: BOTBODRAFT_31394 (A0A067MK78)
  urea + 2 H2O + H(+) = hydrogencarbonate + 2 NH4(+) [RHEA:20557]

Pathway: urea degradation (nitrogen metabolism) in Botryobasidium botryosum FD-172 SS1.
